Transport, extracellular in Paenibacillus pinihumi DSM 23905 JCM 16419
Subsystem of EMBL GEMs Paenibacillus pinihumi DSM 23905 JCM 16419, a genome-scale metabolic model of Paenibacillus pinihumi DSM 23905 JCM 16419. It holds 35 reactions and 28 genes.
The model file names no subsystems; reactions are grouped by the subsystem or pathway that their identifiers have in BiGG, VMH, KEGG or MetaCyc, so a group may be only a fragment of its pathway.

reaction | equation | compartment | EC | gene rule | PMID
ABUTt2r: 4 aminobutyrate reversible transport in via proton symport | 4-Aminobutanoate [extracellular space] + H+ [extracellular space] <-> 4-Aminobutanoate [cytosol] + H+ [cytosol] | several | - | WP_028561125.1 | -
ACACt2: Acetoacetate transport via proton symport | Acetoacetate [extracellular space] + H+ [extracellular space] <-> Acetoacetate [cytosol] + H+ [cytosol] | several | - | - | -
ACALDt: Acetaldehyde reversible transport | Acetaldehyde [extracellular space] <-> Acetaldehyde [cytosol] | several | - | none (spontaneous) | -
ARAB_Dt: D arabinose reversible transport | D Arabinose [extracellular space] <-> D Arabinose [cytosol] | several | - | - | -
ARGt5r: ARGtiDF | L-Arginine [extracellular space] <-> L-Arginine [cytosol] | several | - | WP_051236964.1 | -
BUTt2r: Butyrate transport via proton symport, reversible | Butyrate (n-C4:0) [extracellular space] + H+ [extracellular space] <-> Butyrate (n-C4:0) [cytosol] + H+ [cytosol] | several | - | - | -
BZt: Benzoate transport (diffusion) | Benzoate [extracellular space] <-> Benzoate [cytosol] | several | - | none (spontaneous) | -
CADVt: Lysine/Cadaverine antiporter | 1,5-Diaminopentane [cytosol] + H+ [extracellular space] + L-Lysine [extracellular space] -> H+ [cytosol] + L-Lysine [cytosol] + 1,5-Diaminopentane [extracellular space] | several | - | - | -
LYSt5r: LYStiDF | L-Lysine [extracellular space] <-> L-Lysine [cytosol] | several | - | WP_051236964.1 | -
CHLt2: Choline transport via proton symport | Choline [extracellular space] + H+ [extracellular space] <-> Choline [cytosol] + H+ [cytosol] | several | - | - | -
CO2t: CO2 transporter via diffusion | CO2 [extracellular space] <-> CO2 [cytosol] | several | - | none (spontaneous) | -
DADNt2: Deoxyadenosine transport in via proton symport | Deoxyadenosine [extracellular space] + H+ [extracellular space] -> Deoxyadenosine [cytosol] + H+ [cytosol] | several | - | WP_028562918.1 | -
DCYTt2: Deoxycytidine transport in via proton symport | Deoxycytidine [extracellular space] + H+ [extracellular space] -> Deoxycytidine [cytosol] + H+ [cytosol] | several | - | WP_028558784.1 or WP_028562581.1 | -
DRIBabc: Deoxyribose transport via ABC system | ATP [cytosol] + H2O [cytosol] + Deoxyribose [extracellular space] -> ADP [cytosol] + H+ [cytosol] + Phosphate [cytosol] + Deoxyribose [cytosol] | several | - | WP_028559928.1 and WP_028563623.1 and WP_081667642.1 and WP_081667650.1 | -
ETHAt: Ethanolamine transport via diffusion  extracellular | Ethanolamine [extracellular space] <-> Ethanolamine [cytosol] | several | - | - | -
GLCt2: D-glucose transport in via proton symport | D-Glucose [extracellular space] + H+ [extracellular space] -> D-Glucose [cytosol] + H+ [cytosol] | several | - | WP_028563523.1 | -
GSNt2: Guanosine transport in via proton symport | Guanosine [extracellular space] + H+ [extracellular space] -> Guanosine [cytosol] + H+ [cytosol] | several | - | WP_028562918.1 | -
GUAt2r: Guanine reversible transport via proton symport | Guanine [extracellular space] + H+ [extracellular space] -> Guanine [cytosol] + H+ [cytosol] | several | - | WP_028560352.1 | -
H2Ot: H2O transport via diffusion | H2O [extracellular space] <-> H2O [cytosol] | several | - | none (spontaneous) | -
H2St | Hydrogen sulfide [extracellular space] <-> Hydrogen sulfide [cytosol] | several | - | none (spontaneous) | -
HXANt2r: Hypoxanthine reversible transport via proton symport | H+ [extracellular space] + Hypoxanthine [extracellular space] -> H+ [cytosol] + Hypoxanthine [cytosol] | several | - | WP_028560352.1 | -
Kt2r: Potassium reversible transport  via proton symport | H+ [extracellular space] + Potassium [extracellular space] -> H+ [cytosol] + Potassium [cytosol] | several | - | WP_028560368.1 or WP_028562862.1 or (WP_028560368.1 and WP_028563074.1) | -
LCTSt: Lactose transport via proton symport | H+ [extracellular space] + Lactose [extracellular space] <-> H+ [cytosol] + Lactose [cytosol] | several | - | WP_036709240.1 | -
MANt2: D mannose transport in via proton symport | H+ [extracellular space] + D-Mannose [extracellular space] -> H+ [cytosol] + D-Mannose [cytosol] | several | - | WP_028563523.1 | -
MELIBt2: Melibiose transport in via symport | H+ [extracellular space] + Melibiose [extracellular space] -> H+ [cytosol] + Melibiose [cytosol] | several | - | - | -
NAt3_1: Sodium proton antiporter  HNA is 11 | Sodium [cytosol] + H+ [extracellular space] -> H+ [cytosol] + Sodium [extracellular space] | several | - | WP_028559523.1 or WP_028559524.1 or WP_028559525.1 or WP_028559526.1 or WP_028559528.1 or WP_028559529.1 or WP_028563407.1 or WP_051236049.1 | -
NH4t: Ammonia reversible transport | Ammonium [extracellular space] <-> Ammonium [cytosol] | several | - | WP_028562499.1 (can also be spontaneous) | -
NOt: NO transport (diffusion) | Nitric oxide [extracellular space] <-> Nitric oxide [cytosol] | several | - | - | -
O2t: O2 transport  diffusion | O2 [extracellular space] <-> O2 [cytosol] | several | - | none (spontaneous) | -
ORNt: Ornithine transport via diffusion | Ornithine [extracellular space] <-> Ornithine [cytosol] | several | - | WP_051236964.1 | -
PIt2r: Phosphate reversible transport via symport | H+ [extracellular space] + Phosphate [extracellular space] <-> H+ [cytosol] + Phosphate [cytosol] | several | - | WP_028558849.1 | -
PROt2r: L proline reversible transport via proton symport | H+ [extracellular space] + L-Proline [extracellular space] <-> H+ [cytosol] + L-Proline [cytosol] | several | - | WP_028563402.1 | -
SPMDt3: Spermidine transport out via proton antiport | Spermidine [cytosol] + H+ [extracellular space] -> H+ [cytosol] + Spermidine [extracellular space] | several | - | WP_028562584.1 | -
URIt2: Uridine transport in via proton symport | H+ [extracellular space] + Uridine [extracellular space] -> H+ [cytosol] + Uridine [cytosol] | several | - | WP_028558784.1 or WP_028561030.1 or WP_028562581.1 | -
XTSNt2: Xanthosine transport in via proton symport | H+ [extracellular space] + Xanthosine [extracellular space] <-> H+ [cytosol] + Xanthosine [cytosol] | several | - | WP_028561030.1 or WP_028562918.1 | -

Genes: WP_028561125.1, WP_051236964.1, WP_028562918.1, WP_028558784.1, WP_028562581.1, WP_028559928.1, WP_028563623.1, WP_081667642.1, WP_081667650.1, WP_028563523.1, WP_028560352.1, WP_028560368.1, WP_028562862.1, WP_028563074.1, WP_036709240.1, WP_028559523.1, WP_028559524.1, WP_028559525.1, WP_028559526.1, WP_028559528.1, WP_028559529.1, WP_028563407.1, WP_051236049.1, WP_028562499.1, WP_028558849.1, WP_028563402.1, WP_028562584.1, WP_028561030.1